Corynebacterium-Pseudopelargi (paromita98/RECONSTRUCTION-OF-GENOME-SCALE-METABOLIC-MODEL): 5-methoxy-6-methylbenzimidazolyl adenosylcobamide biosynthesis from adenosylcobinamide-GDP
Organism: Corynebacterium pseudopelargi
6 reactions and 3 genes.

1. Nicotinate-nucleotide:dimethylbenzimidazole phospho-D-ribosyltransferase (rxn02897_c0), EC 2.4.2.21
   Nicotinate ribonucleotide + Dimethylbenzimidazole ⇌ H+ + Niacin + alpha-Ribazole 5'-phosphate  (cytosol)
   Genes: NZ_CP033898_1_776994_776131
   KEGG R04148; MetaNetX MNXR101979

2. alpha-ribazole 5-phosphate phosphatase (rxn03150_c0), EC 3.1.3.73
   H2O + alpha-Ribazole 5'-phosphate → Phosphate + alpha-Ribazole  (cytosol)
   Genes: NZ_CP033898_1_729128_730267
   KEGG R04594; MetaNetX MNXR104116

3. Adenosylcobalamin 5'-phosphate synthase (rxn03538_c0), EC 2.7.8.26
   alpha-Ribazole + Adenosylcobinamide-GDP ⇌ H+ + GMP + Calomide  (cytosol)
   Genes: NZ_CP033898_1_776009_775194
   KEGG R05223; MetaNetX MNXR95469

4. Nicotinate-nucleotide 5-hydroxybenzimidazole phosphoribosyltransferase (rxn10582_c0), EC 2.4.2.21
   Nicotinate ribonucleotide + 5-hydroxybenzimidazole → H+ + Niacin + N1-(5-Phospho-alpha-D-ribosyl)-5-hydroxybenzimidazole  (cytosol)
   Genes: NZ_CP033898_1_776994_776131

5. adenosylcobinamide-GDP ribazoletransferase (rxn46006_c0), EC 2.7.8.26
   Adenosylcobinamide-GDP + N1-(5-Phospho-alpha-D-ribosyl)-5-hydroxybenzimidazole → H+ + GMP + Coalpha-[alpha-(5-hydroxybenzimidazolyl)]-Cobeta-adenosylcobamide 5'-phosphate  (cytosol)
   Genes: NZ_CP033898_1_776009_775194

6. adenosylcobalamin/?-ribazole phosphatase (rxn48494_c0), EC 3.1.3.73
   H2O + Coalpha-[alpha-(5-hydroxybenzimidazolyl)]-Cobeta-adenosylcobamide 5'-phosphate → Phosphate + Coalpha-[alpha-(5-hydroxybenzimidazolyl)]-Cobeta-adenosylcobamide  (cytosol)
   Genes: NZ_CP033898_1_729128_730267

Genes: NZ_CP033898_1_776994_776131, NZ_CP033898_1_729128_730267, NZ_CP033898_1_776009_775194